Phytohormone action > strigolactone > biosynthesis > monooxygenase (MAX1)
Pisum sativum, MapMan bin assignment (PLAZA 5.0)

Identifier: 11.9.1.4
Parent bin: Phytohormone action > strigolactone > biosynthesis

Genes assigned to this bin (2):
- Psat5g036360
- Psat5g036240
